# ZNF227
Organism: Homo sapiens
Evidence: text mining, prediction, high-throughput screens or automatic expansion of pathway diagrams; not curated as such by hand
Identifier: Q86WZ6
Protein name: Zinc finger protein 227

Text-mined or predicted regulation:
E2F4 (Transcription factor E2F4) regulates transcription of ZNF227 [HTRIdb, PAZAR, DoRothEA confidence D; PMID 17531812]
Transcription factors without a cited paper, each regulates transcription of ZNF227: DEAF1, KLF3, NR2C2, SETDB1, ZBTB11 [ReMap, DoRothEA confidence D]; E2F1, TFAP2C [PAZAR, DoRothEA confidence D]; ETS1 [HOCOMOCO, PAZAR, DoRothEA confidence C]; SIX5 [ENCODE-proximal, ReMap, DoRothEA confidence D]